Purine nucleoside salvage in Glycomyces artemisiae

Class: Purine metabolism. Proteins placed by automatic annotation (unreviewed entries).

Member: purine-nucleoside phosphorylase (EC 2.4.2.1). Genes: B0I28_10830 (A0A2T0UFJ8)
  a purine D-ribonucleoside + phosphate = a purine nucleobase + alpha-D-ribose 1-phosphate [RHEA:19805]
